Clusters of the STRING functional association network
Organism: Actinomadura madurae

Mixed, incl. Peptide chaperone MftB, and Pre-mycofactocin synthase: SFN30170.1 (Uncharacterized conserved protein YecE, DUF72 family); SFN30191.1 (Mycofactocin system glycosyltransferase); SFN30211.1 (Creatinine amidohydrolase); SFN30256.1 (L-lactate dehydrogenase (cytochrome)); SFN30275.1 (Mycofactocin radical SAM maturase); SFN30295.1 (Putative mycofactocin binding protein MftB); SFN30320.1 (Mycofactocin precursor); SFN30345.1 (Mycofactocin system transcriptional regulator); SFO86608.1 (Methyltransferase domain-containing protein); SFO86637.1 (Hypothetical protein); SFO86664.1 (MoxR-like ATPase); SFO86688.1 (Methanol dehydrogenase (acceptor) apoprotein); SFO86714.1 (Mycofactocin precursor); SFO86739.1 (Putative mycofactocin binding protein MftB); SFO86764.1 (Mycofactocin radical SAM maturase); SFO86792.1 (L-lactate dehydrogenase (cytochrome)); SFO86824.1 (Mycofactocin system glycosyltransferase)
Mixed, incl. Peptide chaperone MftB, and Pre-mycofactocin synthase: SFN30170.1 (Uncharacterized conserved protein YecE, DUF72 family); SFN30191.1 (Mycofactocin system glycosyltransferase); SFN30211.1 (Creatinine amidohydrolase); SFN30256.1 (L-lactate dehydrogenase (cytochrome)); SFN30275.1 (Mycofactocin radical SAM maturase); SFN30295.1 (Putative mycofactocin binding protein MftB); SFN30320.1 (Mycofactocin precursor); SFN30345.1 (Mycofactocin system transcriptional regulator); SFO86739.1 (Putative mycofactocin binding protein MftB); SFO86764.1 (Mycofactocin radical SAM maturase); SFO86792.1 (L-lactate dehydrogenase (cytochrome)); SFO86824.1 (Mycofactocin system glycosyltransferase)
Mixed, incl. Pre-mycofactocin glycosyltransferase, and Peptide chaperone MftB: SFN30191.1 (Mycofactocin system glycosyltransferase); SFN30211.1 (Creatinine amidohydrolase); SFN30256.1 (L-lactate dehydrogenase (cytochrome)); SFN30275.1 (Mycofactocin radical SAM maturase); SFN30295.1 (Putative mycofactocin binding protein MftB); SFO86824.1 (Mycofactocin system glycosyltransferase)
Mixed, incl. Mycofactocin precursor peptide, and Iron-type alcohol dehydrogenase-like: SFO86608.1 (Methyltransferase domain-containing protein); SFO86637.1 (Hypothetical protein); SFO86664.1 (MoxR-like ATPase); SFO86688.1 (Methanol dehydrogenase (acceptor) apoprotein); SFO86714.1 (Mycofactocin precursor)
Mixed, incl. Superoxide dismutase activity, and LexA-like: SFN18126.1 (Peptidase E); SFO65287.1 (Nickel-type superoxide dismutase maturation protease); SFO65297.1 (Nickel superoxide dismutase); SFO64452.1 (Glycosyltransferase involved in cell wall bisynthesis); SFO64469.1 (Methyltransferase domain-containing protein); SFO64489.1 (Hypothetical protein); SFO64511.1 (Predicted O-methyltransferase YrrM)
Helix_turn_helix ASNC type, and Nuclease inhibitor activity: SFN47577.1 (Lrp/AsnC family transcriptional regulator, leucine-responsive regulato); SFN90742.1 (DNA-binding transcriptional regulator, Lrp family); SFN93700.1 (DNA-binding transcriptional regulator, Lrp family); SFN98109.1 (Drug resistance transporter, EmrB/QacA subfamily); SFN98147.1 (DNA-binding transcriptional regulator, PadR family); SFN98267.1 (DNA-binding transcriptional regulator, Lrp family); SFN98321.1 (Regulator of ribonuclease activity A); SFN99352.1 (Transcriptional regulator, AsnC family); SFN99396.1 (L-threonine aldolase); SFN99429.1 (Creatinase/Prolidase N-terminal domain-containing protein); SFO20436.1 (RNA polymerase sigma-70 factor, sigma-E family); SFO20462.1 (DNA-binding transcriptional regulator, Lrp family); SFO23769.1 (DNA-binding transcriptional regulator, Lrp family); SFO23790.1 (Threonine/homoserine/homoserine lactone efflux protein); SFO74223.1 (DNA-binding transcriptional regulator, Lrp family); SFP79926.1 (Lrp/AsnC family transcriptional regulator, leucine-responsive regulato); SFP83663.1 (Lrp/AsnC family transcriptional regulator, leucine-responsive regulato); SFP99101.1 (DNA-binding transcriptional regulator, Lrp family); SFQ06469.1 (DNA-binding transcriptional regulator, Lrp family); SFQ26670.1 (DNA-binding transcriptional regulator, Lrp family)
Helix_turn_helix ASNC type: SFN47577.1 (Lrp/AsnC family transcriptional regulator, leucine-responsive regulato); SFN90742.1 (DNA-binding transcriptional regulator, Lrp family); SFN93700.1 (DNA-binding transcriptional regulator, Lrp family); SFN99352.1 (Transcriptional regulator, AsnC family); SFN99396.1 (L-threonine aldolase); SFN99429.1 (Creatinase/Prolidase N-terminal domain-containing protein); SFO74223.1 (DNA-binding transcriptional regulator, Lrp family); SFP79926.1 (Lrp/AsnC family transcriptional regulator, leucine-responsive regulato); SFP83663.1 (Lrp/AsnC family transcriptional regulator, leucine-responsive regulato); SFP99101.1 (DNA-binding transcriptional regulator, Lrp family); SFQ06469.1 (DNA-binding transcriptional regulator, Lrp family); SFQ26670.1 (DNA-binding transcriptional regulator, Lrp family)
Response to amino acid, and Helix_turn_helix ASNC type: SFN47577.1 (Lrp/AsnC family transcriptional regulator, leucine-responsive regulato); SFN93700.1 (DNA-binding transcriptional regulator, Lrp family); SFO74223.1 (DNA-binding transcriptional regulator, Lrp family); SFP79926.1 (Lrp/AsnC family transcriptional regulator, leucine-responsive regulato); SFQ26670.1 (DNA-binding transcriptional regulator, Lrp family)
Mixed, incl. Tricarboxylic acid biosynthetic process, and Six-bladed beta-propeller, TolB-like: SFN05128.1 (Glucose/arabinose dehydrogenase, beta-propeller fold); SFN17007.1 (Putative MFS transporter, AGZA family, xanthine/uracil permease); SFN57380.1 (Hypothetical protein); SFN57404.1 (Alcohol dehydrogenase (cytochrome c)); SFN57434.1 (Coenzyme PQQ precursor peptide PqqA); pqqB (Pyrroloquinoline quinone biosynthesis protein B); pqqC (Pyrroloquinoline-quinone synthase); SFN57512.1 (Pyrroloquinoline quinone biosynthesis protein D); pqqE (Pyrroloquinoline quinone biosynthesis protein E); SFO38655.1 (Sugar lactone lactonase YvrE); SFP46686.1 (Concanavalin A-like lectin/glucanases superfamily protein); SFP46713.1 (Glucose/arabinose dehydrogenase, beta-propeller fold); SFP46739.1 (Hypothetical protein); SFP56185.1 (Hypothetical protein); SFP56216.1 (Uncharacterized protein, UPF0261 family); SFP56249.1 (Predicted TIM-barrel enzyme); SFP56287.1 (Mannose-6-phosphate isomerase, cupin superfamily); SFP75865.1 (Sugar lactone lactonase YvrE); SFP75892.1 (Hypothetical protein); SFP75915.1 (Hypothetical protein); SFQ39775.1 (DNA-binding transcriptional regulator, IclR family)
Mixed, incl. PQQ biosynthesis, and Six-bladed beta-propeller, TolB-like: SFN05128.1 (Glucose/arabinose dehydrogenase, beta-propeller fold); SFN17007.1 (Putative MFS transporter, AGZA family, xanthine/uracil permease); SFN57380.1 (Hypothetical protein); SFN57404.1 (Alcohol dehydrogenase (cytochrome c)); SFN57434.1 (Coenzyme PQQ precursor peptide PqqA); pqqB (Pyrroloquinoline quinone biosynthesis protein B); pqqC (Pyrroloquinoline-quinone synthase); SFN57512.1 (Pyrroloquinoline quinone biosynthesis protein D); pqqE (Pyrroloquinoline quinone biosynthesis protein E); SFO38655.1 (Sugar lactone lactonase YvrE); SFP46686.1 (Concanavalin A-like lectin/glucanases superfamily protein); SFP46713.1 (Glucose/arabinose dehydrogenase, beta-propeller fold); SFP46739.1 (Hypothetical protein); SFP75865.1 (Sugar lactone lactonase YvrE); SFQ39775.1 (DNA-binding transcriptional regulator, IclR family)
Senescence marker protein-30 (SMP-30), and Permease family: SFN05128.1 (Glucose/arabinose dehydrogenase, beta-propeller fold); SFN17007.1 (Putative MFS transporter, AGZA family, xanthine/uracil permease); SFO38655.1 (Sugar lactone lactonase YvrE); SFP75865.1 (Sugar lactone lactonase YvrE); SFQ39775.1 (DNA-binding transcriptional regulator, IclR family)
Mixed, incl. Aldo-keto reductase (NADP) activity, and Quinone oxidoreductase/zeta-crystallin, conserved site: SFP65673.1 (NADPH2:quinone reductase); SFP65710.1 (Predicted oxidoreductase); SFP65738.1 (Helix-turn-helix domain-containing protein); SFP65765.1 (Crotonobetainyl-CoA:carnitine CoA-transferase CaiB); SFP65793.1 ((2S)-methylsuccinyl-CoA dehydrogenase); SFP65824.1 (Enoyl-CoA hydratase/carnithine racemase)
PQQ biosynthesis, and Cupredoxin: SFN57404.1 (Alcohol dehydrogenase (cytochrome c)); pqqB (Pyrroloquinoline quinone biosynthesis protein B); pqqC (Pyrroloquinoline-quinone synthase); SFN57512.1 (Pyrroloquinoline quinone biosynthesis protein D); pqqE (Pyrroloquinoline quinone biosynthesis protein E)
Mixed, incl. Tetracyclin repressor-like, C-terminal domain, and Bacterial regulatory proteins, tetR family: SFN29031.1 (Protein of unknown function); SFN10272.1 (DNA-binding transcriptional regulator, AcrR family); SFN17575.1 (Drug resistance transporter, EmrB/QacA subfamily); SFN17595.1 (DNA-binding transcriptional regulator, AcrR family); SFN47148.1 (DNA-binding transcriptional regulator, AcrR family); SFN61398.1 (Alpha/beta hydrolase family protein); SFN61427.1 (DNA-binding transcriptional regulator, AcrR family); SFN61456.1 (Drug resistance transporter, EmrB/QacA subfamily); SFN77565.1 (DNA-binding transcriptional regulator, AcrR family); SFO11783.1 (DNA-binding transcriptional regulator, AcrR family); SFO19976.1 (DNA-binding transcriptional regulator, AcrR family); SFO22417.1 (DNA-binding transcriptional regulator, AcrR family); SFO22436.1 (NADP-dependent 3-hydroxy acid dehydrogenase YdfG); SFO22454.1 (Protein-L-isoaspartate(D-aspartate) O-methyltransferase (PCMT)); SFO37775.1 (DNA-binding transcriptional regulator, AcrR family); SFO49800.1 (DNA-binding transcriptional regulator, AcrR family); SFO55236.1 (DNA-binding transcriptional regulator, AcrR family); SFO68420.1 (Nucleoside-diphosphate-sugar epimerase); SFO68437.1 (DNA-binding transcriptional regulator, AcrR family); SFO68515.1 (Regulatory protein, tetR family); SFO68532.1 (Hypothetical protein); SFP07109.1 (Helix-turn-helix domain-containing protein); SFP35969.1 (DNA-binding transcriptional regulator, AcrR family); SFP55618.1 (DNA-binding transcriptional regulator, AcrR family); SFP68065.1 (DNA-binding transcriptional regulator, AcrR family); SFP86265.1 (DNA-binding transcriptional regulator, LysR family); SFP86294.1 (NADP-dependent 3-hydroxy acid dehydrogenase YdfG); SFQ11801.1 (DNA-binding transcriptional regulator, AcrR family); SFQ28629.1 (DNA-binding transcriptional regulator, AcrR family); SFQ32652.1 (SnoaL-like domain-containing protein); SFQ32673.1 (Regulatory protein, tetR family); SFQ34510.1 (Hypothetical protein); SFQ36041.1 (NADP-dependent 3-hydroxy acid dehydrogenase YdfG); SFQ36052.1 (DNA-binding transcriptional regulator, AcrR family); SFQ36070.1 (Hypothetical protein); SFQ45392.1 (Hypothetical protein); SFQ45405.1 (NADPH:quinone reductase); SFQ45422.1 (DNA-binding transcriptional regulator, AcrR family)
Bacterial regulatory proteins, tetR family, and Glyoxalase-like domain, group 6: SFN29031.1 (Protein of unknown function); SFN10272.1 (DNA-binding transcriptional regulator, AcrR family); SFN77565.1 (DNA-binding transcriptional regulator, AcrR family); SFO11783.1 (DNA-binding transcriptional regulator, AcrR family); SFO19976.1 (DNA-binding transcriptional regulator, AcrR family); SFO49800.1 (DNA-binding transcriptional regulator, AcrR family); SFO55236.1 (DNA-binding transcriptional regulator, AcrR family); SFO68420.1 (Nucleoside-diphosphate-sugar epimerase); SFO68437.1 (DNA-binding transcriptional regulator, AcrR family); SFO68515.1 (Regulatory protein, tetR family); SFO68532.1 (Hypothetical protein); SFP07109.1 (Helix-turn-helix domain-containing protein); SFP55618.1 (DNA-binding transcriptional regulator, AcrR family); SFQ11801.1 (DNA-binding transcriptional regulator, AcrR family); SFQ28629.1 (DNA-binding transcriptional regulator, AcrR family); SFQ32652.1 (SnoaL-like domain-containing protein); SFQ32673.1 (Regulatory protein, tetR family); SFQ34510.1 (Hypothetical protein); SFQ36041.1 (NADP-dependent 3-hydroxy acid dehydrogenase YdfG); SFQ36052.1 (DNA-binding transcriptional regulator, AcrR family); SFQ36070.1 (Hypothetical protein); SFQ45392.1 (Hypothetical protein); SFQ45405.1 (NADPH:quinone reductase); SFQ45422.1 (DNA-binding transcriptional regulator, AcrR family)
Glyoxalase-like domain, group 6, and Bacterial regulatory proteins, tetR family: SFN29031.1 (Protein of unknown function); SFN10272.1 (DNA-binding transcriptional regulator, AcrR family); SFN77565.1 (DNA-binding transcriptional regulator, AcrR family); SFO11783.1 (DNA-binding transcriptional regulator, AcrR family); SFO19976.1 (DNA-binding transcriptional regulator, AcrR family); SFO49800.1 (DNA-binding transcriptional regulator, AcrR family); SFO55236.1 (DNA-binding transcriptional regulator, AcrR family); SFO68420.1 (Nucleoside-diphosphate-sugar epimerase); SFO68437.1 (DNA-binding transcriptional regulator, AcrR family); SFO68515.1 (Regulatory protein, tetR family); SFO68532.1 (Hypothetical protein); SFP07109.1 (Helix-turn-helix domain-containing protein); SFP55618.1 (DNA-binding transcriptional regulator, AcrR family); SFQ11801.1 (DNA-binding transcriptional regulator, AcrR family); SFQ28629.1 (DNA-binding transcriptional regulator, AcrR family); SFQ34510.1 (Hypothetical protein); SFQ36041.1 (NADP-dependent 3-hydroxy acid dehydrogenase YdfG); SFQ36052.1 (DNA-binding transcriptional regulator, AcrR family); SFQ36070.1 (Hypothetical protein)
Bacterial regulatory proteins, tetR family: SFN10272.1 (DNA-binding transcriptional regulator, AcrR family); SFN77565.1 (DNA-binding transcriptional regulator, AcrR family); SFO11783.1 (DNA-binding transcriptional regulator, AcrR family); SFO19976.1 (DNA-binding transcriptional regulator, AcrR family); SFO49800.1 (DNA-binding transcriptional regulator, AcrR family); SFO55236.1 (DNA-binding transcriptional regulator, AcrR family); SFO68420.1 (Nucleoside-diphosphate-sugar epimerase); SFO68437.1 (DNA-binding transcriptional regulator, AcrR family); SFP07109.1 (Helix-turn-helix domain-containing protein); SFP55618.1 (DNA-binding transcriptional regulator, AcrR family); SFQ11801.1 (DNA-binding transcriptional regulator, AcrR family); SFQ28629.1 (DNA-binding transcriptional regulator, AcrR family)
Bacterial regulatory proteins, tetR family: SFN77565.1 (DNA-binding transcriptional regulator, AcrR family); SFO11783.1 (DNA-binding transcriptional regulator, AcrR family); SFO49800.1 (DNA-binding transcriptional regulator, AcrR family); SFO55236.1 (DNA-binding transcriptional regulator, AcrR family); SFQ11801.1 (DNA-binding transcriptional regulator, AcrR family)
Tetracyclin repressor-like, C-terminal domain, and Platelet-activating factor acetylhydrolase, isoform II: SFN17575.1 (Drug resistance transporter, EmrB/QacA subfamily); SFN17595.1 (DNA-binding transcriptional regulator, AcrR family); SFN47148.1 (DNA-binding transcriptional regulator, AcrR family); SFN61398.1 (Alpha/beta hydrolase family protein); SFN61427.1 (DNA-binding transcriptional regulator, AcrR family); SFN61456.1 (Drug resistance transporter, EmrB/QacA subfamily); SFO37775.1 (DNA-binding transcriptional regulator, AcrR family); SFP35969.1 (DNA-binding transcriptional regulator, AcrR family); SFP68065.1 (DNA-binding transcriptional regulator, AcrR family); SFP86265.1 (DNA-binding transcriptional regulator, LysR family); SFP86294.1 (NADP-dependent 3-hydroxy acid dehydrogenase YdfG)
Tetracyclin repressor-like, C-terminal domain, and Carbonyl reductase [NADPH] 1-like: SFN47148.1 (DNA-binding transcriptional regulator, AcrR family); SFO37775.1 (DNA-binding transcriptional regulator, AcrR family); SFP35969.1 (DNA-binding transcriptional regulator, AcrR family); SFP68065.1 (DNA-binding transcriptional regulator, AcrR family); SFP86265.1 (DNA-binding transcriptional regulator, LysR family); SFP86294.1 (NADP-dependent 3-hydroxy acid dehydrogenase YdfG)
Tetracyclin repressor-like, C-terminal domain, and Platelet-activating factor acetylhydrolase, isoform II: SFN17575.1 (Drug resistance transporter, EmrB/QacA subfamily); SFN17595.1 (DNA-binding transcriptional regulator, AcrR family); SFN61398.1 (Alpha/beta hydrolase family protein); SFN61427.1 (DNA-binding transcriptional regulator, AcrR family); SFN61456.1 (Drug resistance transporter, EmrB/QacA subfamily)
Mixed, incl. Tetracyclin repressor-like, C-terminal domain (WHG), and Eukaryotic molybdopterin oxidoreductase: SFN25460.1 (Pyridoxamine 5'-phosphate oxidase); SFN25532.1 (DNA-binding transcriptional regulator, AcrR family); SFN25562.1 (FBP C-terminal treble-clef zinc-finger); SFN59657.1 (DNA-binding transcriptional regulator, AcrR family); SFN60277.1 (Pimeloyl-ACP methyl ester carboxylesterase); SFN60303.1 (ADP-ribosylglycohydrolase); SFN60327.1 (AraC-type DNA-binding protein); SFN60351.1 (Hypothetical protein); SFO56343.1 (Hypothetical protein); SFO75272.1 (dTDP-L-rhamnose 4-epimerase); SFO75294.1 (Glycosyl transferase family 2); SFO75313.1 (Hypothetical protein); SFO75333.1 (Hypothetical protein); SFO75351.1 (Oxidoreductase molybdopterin binding domain-containing protein); SFO75369.1 (Hypothetical protein); SFO75387.1 (Hypothetical protein); SFO75405.1 (Hypothetical protein); SFP04296.1 (DNA-binding transcriptional regulator, AcrR family); SFQ31720.1 (DNA-binding transcriptional regulator, AcrR family); SFQ41956.1 (DNA-binding transcriptional regulator, AcrR family)
Mostly uncharacterized, incl. Eukaryotic molybdopterin oxidoreductase, and Polyketide sugar unit biosynthesis: SFN25460.1 (Pyridoxamine 5'-phosphate oxidase); SFN25532.1 (DNA-binding transcriptional regulator, AcrR family); SFN25562.1 (FBP C-terminal treble-clef zinc-finger); SFO75272.1 (dTDP-L-rhamnose 4-epimerase); SFO75294.1 (Glycosyl transferase family 2); SFO75313.1 (Hypothetical protein); SFO75333.1 (Hypothetical protein); SFO75351.1 (Oxidoreductase molybdopterin binding domain-containing protein); SFO75369.1 (Hypothetical protein); SFO75387.1 (Hypothetical protein); SFO75405.1 (Hypothetical protein)
Polyketide sugar unit biosynthesis, and Nucleotide-diphospho-sugar transferases: SFO75272.1 (dTDP-L-rhamnose 4-epimerase); SFO75294.1 (Glycosyl transferase family 2); SFO75313.1 (Hypothetical protein); SFO75333.1 (Hypothetical protein); SFO75387.1 (Hypothetical protein)
Mixed, incl. Tetracyclin repressor-like, C-terminal domain (WHG), and Peptidyl-tRNA hydrolase II domain superfamily: SFN60277.1 (Pimeloyl-ACP methyl ester carboxylesterase); SFN60303.1 (ADP-ribosylglycohydrolase); SFN60327.1 (AraC-type DNA-binding protein); SFN60351.1 (Hypothetical protein); SFP04296.1 (DNA-binding transcriptional regulator, AcrR family); SFQ31720.1 (DNA-binding transcriptional regulator, AcrR family)
Mostly uncharacterized, incl. Bacterial transcriptional activator domain, and Glycosyl hydrolases family 16: SFN25241.1 (Predicted ATPase); SFN25274.1 (Methyltransferase domain-containing protein); SFN25304.1 (Poly-gamma-glutamate synthesis protein (capsule biosynthesis protein)); SFN80888.1 (Licheninase); SFN90575.1 (DNA-binding transcriptional regulator, MarR family); SFO15534.1 (DNA helicase HerA, contains HAS-barrel and ATPase domains); SFO15562.1 (Hypothetical protein); SFO15586.1 (Serine/threonine protein kinase); SFO15618.1 (Hypothetical protein); SFO73245.1 (Alpha/beta hydrolase fold); SFO73260.1 (D-alanyl-D-alanine carboxypeptidase); SFP74906.1 (Winged helix DNA-binding domain-containing protein); SFP74948.1 (DNA-binding transcriptional regulator, AcrR family); SFP75024.1 (Methyltransferase domain-containing protein); SFP75051.1 (Saccharopine dehydrogenase NADP binding domain-containing protein); SFP75099.1 (DNA-binding transcriptional regulator, AcrR family); SFQ07303.1 (Helix-turn-helix domain-containing protein); SFQ07352.1 (NAD(P)-dependent dehydrogenase, short-chain alcohol dehydrogenase fami); SFQ07382.1 (DNA-binding transcriptional regulator, MarR family); SFQ07404.1 (Protein N-acetyltransferase, RimJ/RimL family); SFQ03284.1 (Hypothetical protein); SFQ03336.1 (AAA ATPase domain-containing protein); SFQ26695.1 (NAD(P)-dependent dehydrogenase, short-chain alcohol dehydrogenase fami); SFQ40264.1 (Uncharacterized membrane protein YeiB); SFQ40287.1 (Hypothetical protein); SFQ40314.1 (Predicted house-cleaning noncanonical NTP pyrophosphatase, all-alpha N)
Mostly uncharacterized, incl. Saccharopine dehydrogenase NADP binding domain, and Demethylmenaquinone methyltransferase activity: SFO15534.1 (DNA helicase HerA, contains HAS-barrel and ATPase domains); SFO15562.1 (Hypothetical protein); SFO15586.1 (Serine/threonine protein kinase); SFO15618.1 (Hypothetical protein); SFP74906.1 (Winged helix DNA-binding domain-containing protein); SFP74948.1 (DNA-binding transcriptional regulator, AcrR family); SFP75024.1 (Methyltransferase domain-containing protein); SFP75051.1 (Saccharopine dehydrogenase NADP binding domain-containing protein); SFP75099.1 (DNA-binding transcriptional regulator, AcrR family); SFQ07303.1 (Helix-turn-helix domain-containing protein); SFQ07352.1 (NAD(P)-dependent dehydrogenase, short-chain alcohol dehydrogenase fami); SFQ07382.1 (DNA-binding transcriptional regulator, MarR family); SFQ07404.1 (Protein N-acetyltransferase, RimJ/RimL family); SFQ03284.1 (Hypothetical protein); SFQ03336.1 (AAA ATPase domain-containing protein)
Mixed, incl. Saccharopine dehydrogenase NADP binding domain, and Demethylmenaquinone methyltransferase activity: SFP74906.1 (Winged helix DNA-binding domain-containing protein); SFP74948.1 (DNA-binding transcriptional regulator, AcrR family); SFP75024.1 (Methyltransferase domain-containing protein); SFP75051.1 (Saccharopine dehydrogenase NADP binding domain-containing protein); SFP75099.1 (DNA-binding transcriptional regulator, AcrR family)
Mixed, incl. Nuclease-related domain, and AAA ATPase domain: SFO15534.1 (DNA helicase HerA, contains HAS-barrel and ATPase domains); SFO15562.1 (Hypothetical protein); SFO15586.1 (Serine/threonine protein kinase); SFO15618.1 (Hypothetical protein); SFQ03284.1 (Hypothetical protein); SFQ03336.1 (AAA ATPase domain-containing protein)
Mixed, incl. Amidase, conserved site, and Acyl-CoA dehydrogenase, conserved site: SFP34019.1 (Amidase); SFP34054.1 (NAD(P)-dependent dehydrogenase, short-chain alcohol dehydrogenase fami); SFP34088.1 (Long-chain acyl-CoA synthetase); SFP34127.1 (Acyl-CoA dehydrogenase); SFP34153.1 (Acyl-CoA dehydrogenase, C-terminal domain)
Mixed, incl. Glycosyl hydrolases family 16, and TAP-like protein: SFN80888.1 (Licheninase); SFO73245.1 (Alpha/beta hydrolase fold); SFO73260.1 (D-alanyl-D-alanine carboxypeptidase); SFQ26695.1 (NAD(P)-dependent dehydrogenase, short-chain alcohol dehydrogenase fami); SFQ40264.1 (Uncharacterized membrane protein YeiB); SFQ40287.1 (Hypothetical protein); SFQ40314.1 (Predicted house-cleaning noncanonical NTP pyrophosphatase, all-alpha N)
Mixed, incl. Aspartyl protease, and Endonuclease/exonuclease/phosphatase: SFN43993.1 (TPR repeat-containing protein); SFN44024.1 (Vancomycin resistance protein VanJ); SFN43927.1 (Glyoxylase, beta-lactamase superfamily II); SFQ05457.1 (Hypothetical protein); SFQ05489.1 (DNA-binding transcriptional regulator, AcrR family); SFQ05521.1 (Hypothetical protein); SFQ05617.1 (Hypothetical protein)
Mixed, incl. Tetracyclin repressor-like, C-terminal domain, and Polyketide cyclase SnoaL-like: SFN06993.1 (DNA-binding transcriptional regulator, AcrR family); SFN12747.1 (DNA-binding transcriptional regulator, AcrR family); SFN12770.1 (Hypothetical protein); SFN22368.1 (DNA-binding transcriptional regulator, AcrR family); SFN66682.1 (Metallo-beta-lactamase superfamily protein); SFN66719.1 (Transcriptional regulator, TetR family); SFN66755.1 (Transcriptional regulator, LacI family); SFN66828.1 (Hypothetical protein); SFO31695.1 (DNA-binding transcriptional regulator, AcrR family); SFO31719.1 (Short-chain dehydrogenase); SFO31773.1 (Hypothetical protein); SFO46600.1 (DNA-binding transcriptional regulator, AcrR family); SFO46619.1 (NAD(P)-dependent dehydrogenase, short-chain alcohol dehydrogenase fami); SFO75852.1 (Hypothetical protein); SFO75892.1 (Conserved protein containing a Zn-ribbon-like motif, possibly RNA-bind); SFO75909.1 (Threonine/homoserine efflux transporter RhtA); SFP24935.1 (DNA-binding transcriptional regulator, AcrR family); SFP24973.1 (Predicted ester cyclase); SFP25106.1 (Hypothetical protein); SFP19085.1 (Peroxiredoxin); SFP19114.1 (RNA polymerase sigma-70 factor, ECF subfamily); SFP19150.1 (Hypothetical protein); SFP29779.1 (DNA-binding transcriptional regulator, AcrR family); SFQ04534.1 (Regulatory protein, tetR family); SFQ28235.1 (DNA-binding transcriptional regulator, AcrR family)
